EMBL GEMs Dietzia timorensis ID05 A0528: Alanine and Aspartate Metabolism
Organism: Dietzia timorensis ID05 A0528
6 reactions and 8 genes.
The model file names no subsystems; reactions are grouped by the subsystem or pathway that their identifiers have in BiGG, VMH, KEGG or MetaCyc, so a group may be only a fragment of its pathway.

1. Alanine racemase, EC 5.1.1.1
   L-Alanine <-> D-Alanine  (cytosol)
   Genes: WP_067475187.1

2. L-alanine transaminase, EC 2.6.1.2
   2-Oxoglutarate + L-Alanine <-> L-Glutamate + Pyruvate  (cytosol)
   Genes: WP_067478125.1

3. Aspartate transaminase, EC 2.6.1.1
   2-Oxoglutarate + L-Aspartate <-> L-Glutamate + Oxaloacetate  (cytosol)
   Genes: WP_067477467.1 or WP_082908390.1

4. L-asparaginase, EC 3.5.1.38
   L-Asparagine + H2O -> L-Aspartate + Ammonium  (cytosol)
   Genes: WP_067473116.1

5. Asparagine synthase (glutamine-hydrolysing), EC 6.3.5.4
   L-Aspartate + ATP + L-Glutamine + H2O -> AMP + L-Asparagine + L-Glutamate + H+ + Diphosphate  (cytosol)
   Genes: WP_067473235.1 or WP_067475547.1

6. L-aspartase, EC 4.3.1.1
   L-Aspartate -> Fumarate + Ammonium  (cytosol)
   Genes: WP_067478856.1